Organism: Desmodus rotundus. Proteins placed by automatic annotation (unreviewed entries).

Member: [heparan sulfate]-glucosamine N-sulfotransferase (EC 2.8.2.8). Genes: K9IP91, K9IZV7
  alpha-D-glucosaminyl-[heparan sulfate](n) + 3'-phosphoadenylyl sulfate = N-sulfo-alpha-D-glucosaminyl-[heparan sulfate](n) + adenosine 3',5'-bisphosphate + 2 H(+) [RHEA:21980]
Member: protein xylosyltransferase (EC 2.4.2.26). Genes: K9IP39
  L-seryl-[protein] + UDP-alpha-D-xylose = 3-O-(beta-D-xylosyl)-L-seryl-[protein] + UDP + H(+) [RHEA:50192]
Other members. Genes: K9IN56

Pathway: heparan sulfate biosynthesis (glycan metabolism) in Desmodus rotundus.
